# Propanoate metabolism - Flavobacterium pallidum
KEGG pathway fpal00640
Organism: Flavobacterium pallidum (Prokaryotes > Bacteria > Bacteroidota > Flavobacterium)
Derived from the reference map by orthology, which does not show that the pathway is active here.
Class: Metabolism > Carbohydrate metabolism

Propanoyl-CoA metabolism, propanoyl-CoA => succinyl-CoA (module M00741, partly present)
(1) Propanoyl-CoA => (S)-Methylmalonyl-CoA. Reaction R01859. No gene is listed for this step.
(2) (S)-Methylmalonyl-CoA <=> (R)-Methylmalonyl-CoA. (R)-Methylmalonyl-CoA <=> (S)-Methylmalonyl-CoA (R02765, EC 5.1.99.1). Catalysed by methylmalonyl-CoA/ethylmalonyl-CoA epimerase: mce (HYN49_04005).
(3) (R)-Methylmalonyl-CoA <=> Succinyl-CoA (R00833, EC 5.4.99.2). Catalysed by methylmalonyl-CoA mutase: HYN49_08070, HYN49_08080.

Further reactions
3-Oxopropanoate => Acetyl-CoA. 3-Oxopropanoate + CoA + NAD+ <=> Acetyl-CoA + CO2 + NADH + H+ (R00705, EC 1.2.1.18, 1.2.1.27). Catalysed by malonate-semialdehyde dehydrogenase (acetylating) / methylmalonate-semialdehyde dehydrogenase: mmsA (HYN49_04675).
3-Oxopropanoate => Acetyl-CoA. 3-Oxopropanoate + CoA + NADP+ <=> Acetyl-CoA + CO2 + NADPH + H+ (R00706, EC 1.2.1.18). Catalysed by malonate-semialdehyde dehydrogenase (acetylating) / methylmalonate-semialdehyde dehydrogenase: mmsA.
Propanoyl-CoA <=> Propionyladenylate. Propionyladenylate + CoA <=> AMP + Propanoyl-CoA (R00926, EC 6.2.1.1). Catalysed by acetyl-CoA synthetase: acs (HYN49_11435).
Propionyladenylate <=> Propanoate. ATP + Propanoate <=> Diphosphate + Propionyladenylate (R01354, EC 6.2.1.1). Catalysed by acetyl-CoA synthetase: acs.
Thiamin diphosphate + 2-Oxobutanoate => 2-(alpha-Hydroxypropyl)thiamine diphosphate. 2-Oxobutanoate + Thiamin diphosphate <=> 2-(alpha-Hydroxypropyl)thiamine diphosphate + CO2 (R10996, EC 1.2.4.4). Catalysed by 2-oxoisovalerate dehydrogenase E1 component: HYN49_00795, HYN49_11335.
2-(alpha-Hydroxypropyl)thiamine diphosphate + Enzyme N6-(lipoyl)lysine <=> Enzyme N6-(S-propyldihydrolipoyl)lysine + Thiamin diphosphate (R10997, EC 1.2.4.4). Catalysed by 2-oxoisovalerate dehydrogenase E1 component: HYN49_00795, HYN49_11335.
Enzyme N6-(dihydrolipoyl)lysine => Enzyme N6-(lipoyl)lysine. Enzyme N6-(dihydrolipoyl)lysine + NAD+ <=> Enzyme N6-(lipoyl)lysine + NADH + H+ (R07618, EC 1.8.1.4). Catalysed by dihydrolipoyl dehydrogenase: lpdA (HYN49_12040), lpdA (HYN49_12280).
Acetyl-CoA => Malonyl-CoA. ATP + Acetyl-CoA + HCO3- <=> ADP + Orthophosphate + Malonyl-CoA (R00742, EC 6.4.1.2). Catalysed by acetyl-CoA carboxylase, biotin carboxylase subunit: accC (HYN49_04090); acetyl-CoA carboxylase carboxyl transferase subunit alpha: HYN49_08575; acetyl-CoA carboxylase carboxyl transferase subunit beta: accD (HYN49_06065); acetyl-CoA carboxylase biotin carboxyl carrier protein: accB (HYN49_04085).
(S)-Methylmalonate semialdehyde => Propanoyl-CoA. (S)-Methylmalonate semialdehyde + CoA + NAD+ <=> Propanoyl-CoA + CO2 + NADH + H+ (R00935, EC 1.2.1.27). Catalysed by malonate-semialdehyde dehydrogenase (acetylating) / methylmalonate-semialdehyde dehydrogenase: mmsA.
Succinate <=> Succinyl-CoA. ATP + Succinate + CoA <=> ADP + Orthophosphate + Succinyl-CoA (R00405, EC 6.2.1.5). Catalysed by succinyl-CoA synthetase alpha subunit: HYN49_11780; succinyl-CoA synthetase beta subunit: HYN49_09620.
